# Solute transport > channels > anion channel (SLAC)

Organism: Selaginella moellendorffii
Source: MapMan bin assignment (PLAZA 5.0)

Genes assigned to this bin (4):
- SMO266G0041
- SMO165G0076
- SMO351G0203
- SMO146G0315

Identifier: 24.3.10
Parent bin: Solute transport > channels
